Organism: Sequoiadendron giganteum
Source: MapMan bin assignment (PLAZA 5.0)

Component VPS28 (1):
SEGI_02597

Component VPS37 (3):
SEGI_00976, SEGI_20987, SEGI_26153

MapMan bin: Vesicle trafficking > endocytic trafficking > ESCRT-mediated sorting > ESCRT-I complex
Identifier: 22.4.1.1
Parent bin: Vesicle trafficking > endocytic trafficking > ESCRT-mediated sorting
Child terms with annotated genes: Vesicle trafficking > endocytic trafficking > ESCRT-mediated sorting > ESCRT-I complex > component VPS28 (1); Vesicle trafficking > endocytic trafficking > ESCRT-mediated sorting > ESCRT-I complex > component VPS37 (3)
